Cell cycle organisation > cell cycle control > cyclin-dependent regulation > cyclin activities
Gossypium hirsutum, MapMan bin assignment (PLAZA 5.0)

Identifier: 13.1.1.1
Parent bin: Cell cycle organisation > cell cycle control > cyclin-dependent regulation
Child terms with annotated genes: Cell cycle organisation > cell cycle control > cyclin-dependent regulation > cyclin activities > cyclin (CYCA) (19); Cell cycle organisation > cell cycle control > cyclin-dependent regulation > cyclin activities > cyclin (CYL1) (4); Cell cycle organisation > cell cycle control > cyclin-dependent regulation > cyclin activities > cyclin (SDS) (2); Cell cycle organisation > cell cycle control > cyclin-dependent regulation > cyclin activities > cyclin (CYCB) (14); Cell cycle organisation > cell cycle control > cyclin-dependent regulation > cyclin activities > cyclin (CYCC) (4); Cell cycle organisation > cell cycle control > cyclin-dependent regulation > cyclin activities > cyclin (CYCD) (63); Cell cycle organisation > cell cycle control > cyclin-dependent regulation > cyclin activities > cyclin (CYCH) (11); Cell cycle organisation > cell cycle control > cyclin-dependent regulation > cyclin activities > cyclin (CYCJ) (2); Cell cycle organisation > cell cycle control > cyclin-dependent regulation > cyclin activities > cyclin (CYCP) (27); Cell cycle organisation > cell cycle control > cyclin-dependent regulation > cyclin activities > cyclin (CYCL) (2); Cell cycle organisation > cell cycle control > cyclin-dependent regulation > cyclin activities > cyclin (CYCT) (8)

Cell cycle organisation > cell cycle control > cyclin-dependent regulation > cyclin activities > cyclin (CYCA) (19):
- Gohir.A02G109700
- Gohir.A05G010200
- Gohir.A05G206900
- Gohir.A05G237400
- Gohir.A06G022400
- Gohir.A06G047000
- Gohir.A06G047600
- Gohir.A09G084400
- Gohir.A10G078700
- Gohir.A12G021000
- Gohir.D03G069400
- Gohir.D05G019600
- Gohir.D05G210300
- Gohir.D05G239500
- Gohir.D06G019700
- Gohir.D06G047600
- Gohir.D09G084200
- Gohir.D10G072800
- Gohir.D12G021300

Cell cycle organisation > cell cycle control > cyclin-dependent regulation > cyclin activities > cyclin (CYL1) (4):
Gohir.A11G195100, Gohir.A13G042200, Gohir.D11G201200, Gohir.D13G040700

Cell cycle organisation > cell cycle control > cyclin-dependent regulation > cyclin activities > cyclin (SDS) (2):
- Gohir.A12G154700
- Gohir.D12G157900

Cell cycle organisation > cell cycle control > cyclin-dependent regulation > cyclin activities > cyclin (CYCB) (14):
- Gohir.A01G105300
- Gohir.A01G174500
- Gohir.A02G177100
- Gohir.A05G254500
- Gohir.A08G096000
- Gohir.A09G109200
- Gohir.A11G306100
- Gohir.D01G091600
- Gohir.D01G165700
- Gohir.D03G002800
- Gohir.D05G256100
- Gohir.D08G090000
- Gohir.D09G105800
- Gohir.D11G321500

Cell cycle organisation > cell cycle control > cyclin-dependent regulation > cyclin activities > cyclin (CYCC) (4):
- Gohir.A07G092400
- Gohir.D07G096900
- Gohir.D11G146500
- Gohir.A11G140100

Cell cycle organisation > cell cycle control > cyclin-dependent regulation > cyclin activities > cyclin (CYCD) (63):
Gohir.A11G038550, Gohir.D04G161300, Gohir.A05G166600, Gohir.D10G020200, Gohir.D02G165500, Gohir.A01G121700, Gohir.A04G119700, Gohir.A12G073600, Gohir.D04G146400, Gohir.A02G082300, Gohir.D13G043000, Gohir.D10G097200, Gohir.D06G127200, Gohir.A12G135900, Gohir.D12G139900, Gohir.A10G090700, Gohir.A03G142200, Gohir.D13G064500, Gohir.D05G212900, Gohir.A03G186900, Gohir.D05G169600, Gohir.A11G215600, Gohir.D12G072000, Gohir.D11G207800, Gohir.D02G203275,
Gohir.D01G109100, Gohir.D04G122600, Gohir.D12G074700, Gohir.D02G207700, Gohir.A04G083800, Gohir.D11G054200, Gohir.D03G028201, Gohir.A05G205900, Gohir.D11G209400, Gohir.D03G029600, Gohir.D13G041500, Gohir.A02G152100, Gohir.D05G223900, Gohir.A04G106400, Gohir.D02G090300, Gohir.A11G050800, Gohir.A12G085300, Gohir.D06G032500, Gohir.A13G043000, Gohir.D12G081500, Gohir.D11G208966, Gohir.A05G209200, Gohir.A03G161100, Gohir.D02G184400, Gohir.A13G047200,
Gohir.A10G019300, Gohir.A11G205900, Gohir.A06G122700, Gohir.D05G209200, Gohir.A06G032632, Gohir.A03G181400, Gohir.A05G221200, Gohir.D11G217600, Gohir.A13G057600, Gohir.A12G076400, Gohir.A02G155200, Gohir.A11G214000, Gohir.D03G025500

Cell cycle organisation > cell cycle control > cyclin-dependent regulation > cyclin activities > cyclin (CYCH) (11):
- Gohir.A01G127800
- Gohir.A04G121400
- Gohir.A07G065300
- Gohir.A10G082600
- Gohir.A11G266100
- Gohir.A13G041900
- Gohir.A13G117600
- Gohir.D01G124500
- Gohir.D10G161900
- Gohir.D10G225900
- Gohir.D11G276400

Cell cycle organisation > cell cycle control > cyclin-dependent regulation > cyclin activities > cyclin (CYCJ) (2):
- Gohir.A12G153900
- Gohir.D12G157000

Cell cycle organisation > cell cycle control > cyclin-dependent regulation > cyclin activities > cyclin (CYCP) (27):
Gohir.A08G211001, Gohir.A08G057400, Gohir.A08G139700, Gohir.D02G186900, Gohir.A08G137300, Gohir.A11G075000, Gohir.D12G198600, Gohir.D12G098000, Gohir.D11G082800, Gohir.A12G097800, Gohir.D11G128000, Gohir.A08G066900, Gohir.A11G078300, Gohir.A03G163500, Gohir.D11G079600, Gohir.D08G158100, Gohir.D08G075500, Gohir.A12G195800, Gohir.D11G079700, Gohir.D09G249600, Gohir.D08G066700, Gohir.D08G160701, Gohir.A08G210700, Gohir.D12G100800, Gohir.A09G248600,
Gohir.A11G122700, Gohir.D08G227500

Cell cycle organisation > cell cycle control > cyclin-dependent regulation > cyclin activities > cyclin (CYCL) (2):
- Gohir.D01G117700
- Gohir.A01G133500

Cell cycle organisation > cell cycle control > cyclin-dependent regulation > cyclin activities > cyclin (CYCT) (8):
- Gohir.A01G023200
- Gohir.A05G191300
- Gohir.A09G076500
- Gohir.A10G047001
- Gohir.D01G021200
- Gohir.D05G194600
- Gohir.D09G076400
- Gohir.D10G048200
